Organism: Nothocercus nigrocapillus. Proteins placed by automatic annotation (unreviewed entries).

Member: UDP-glucose 4-epimerase (EC 5.1.3.2); UDP-N-acetylglucosamine 4-epimerase (EC 5.1.3.7). Genes: Gale (NOTNIG_R01467, A0A851T622)
  UDP-alpha-D-glucose = UDP-alpha-D-galactose [RHEA:22168]
  UDP-N-acetyl-alpha-D-glucosamine = UDP-N-acetyl-alpha-D-galactosamine [RHEA:20517]

Pathway: galactose metabolism (carbohydrate metabolism) in Nothocercus nigrocapillus.
